Folate biosynthesis in Phocaeicola salanitronis DSM 18170

Genome GCF_000190575.1 (Bacteroidota); 8 of 9 orthologous groups present.

- FolE, GTP cyclohydrolase I (COG0302; EC 3.5.4.16): BACSA_RS12510 (WP_013618454.1, 195 aa)
  GTP + H2O = 7,8-dihydroneopterin 3'-triphosphate + formate + H(+)
- NIF3, GTP cyclohydrolase II (COG0327; EC 3.5.4.16): BACSA_RS03275 (WP_013616698.1, 364 aa)
  GTP + H2O = 7,8-dihydroneopterin 3'-triphosphate + formate + H(+)
- PhoA, Alkaline phosphatase (COG1785; EC 3.1.3.1): BACSA_RS10215 (WP_013618029.1, 469 aa)
  a phosphate monoester + H2O = an alcohol + phosphate
- FolB, Dihydroneopterin aldolase (COG1539; EC 4.1.2.25): BACSA_RS00560 (WP_041583805.1, 123 aa)
  7,8-dihydroneopterin = 6-hydroxymethyl-7,8-dihydropterin + glycolaldehyde
- FolK, 7,8-dihydro-6-hydroxymethylpterin-pyrophosphokinase (COG0801; EC 2.7.6.3): BACSA_RS03145 (WP_013616673.1, 126 aa), BACSA_RS11575 (WP_013618283.1, 158 aa)
  6-hydroxymethyl-7,8-dihydropterin + ATP = (7,8-dihydropterin-6-yl)methyl diphosphate + AMP + H(+)
- FolP, Dihydropteroate synthase (COG0294; EC 2.5.1.15): BACSA_RS07400 (WP_013617488.1, 284 aa)
  (7,8-dihydropterin-6-yl)methyl diphosphate + 4-aminobenzoate = 7,8-dihydropteroate + diphosphate
- FolC, Folylpolyglutamate synthase/Dihydrofolate synthase (COG0285; EC 6.3.2.12;EC 6.3.2.17): BACSA_RS04635 (WP_013616960.1, 430 aa)
  7,8-dihydropteroate + L-glutamate + ATP = 7,8-dihydrofolate + ADP + phosphate + H(+); (6S)-5,6,7,8-tetrahydrofolyl-(gamma-L-Glu)(n) + L-glutamate + ATP = (6S)-5,6,7,8-tetrahydrofolyl-(gamma-L-Glu)(n+1) + ADP + phosphate + H(+)
- FolA, Dihydrofolate reductase (COG0262; EC 1.5.1.3): BACSA_RS06305 (WP_013617268.1, 161 aa), BACSA_RS12760 (WP_005861687.1, 140 aa)
  (6S)-5,6,7,8-tetrahydrofolate + NADP(+) = 7,8-dihydrofolate + NADPH + H(+)
Not found in this genome: FolE2 (COG1469)
